Organism: Marchantia polymorpha
Source: MapMan bin assignment (MapMan store resource 538)

Genes assigned to this bin (1):
- mapoly0218s0003

MapMan bin: Protein modification > lipidation > Cys-linked S-acylation > protein S-acyltransferase (PAT10)
Identifier: 18.3.3.4
Parent bin: Protein modification > lipidation > Cys-linked S-acylation
